LPS core biosynthesis in Candidatus Moduliflexus flocculans

Class: Bacterial outer membrane biogenesis. Proteins placed by automatic annotation (unreviewed entries).

Member: lipid IVA 3-deoxy-D-manno-octulosonic acid transferase (EC 2.4.99.12). Genes: U14_03016 (A0A081BN05)
  lipid IVA (E. coli) + CMP-3-deoxy-beta-D-manno-octulosonate = alpha-Kdo-(2->6)-lipid IVA (E. coli) + CMP + H(+) [RHEA:28066]
